EMBL GEMs Arthrospira platensis NIES 39: Pyruvate metabolism
Organism: Arthrospira platensis NIES 39
10 reactions and 10 genes.
The model file names no subsystems; reactions are grouped by the subsystem or pathway that their identifiers have in BiGG, VMH, KEGG or MetaCyc, so a group may be only a fragment of its pathway.

1. Acetate kinase (ACKr), EC 2.7.2.15
   Acetate + ATP <-> Acetyl phosphate + ADP  (cytosol)
   Genes: WP_006618557.1

2. Phosphotransacetylase (PTAr), EC 2.3.1.8
   Acetyl-CoA + Phosphate <-> Acetyl phosphate + CoA  (cytosol)
   Genes: WP_006618633.1

3. Acetyl-CoA synthetase (ACS), EC 6.2.1.1
   Acetate + ATP + CoA -> Acetyl-CoA + AMP + Diphosphate  (cytosol)
   Genes: WP_006617424.1

4. Acetaldehyde dehydrogenase (acetylating) (ACALD), EC 1.2.1.10
   Acetaldehyde + CoA + NAD+ <-> Acetyl-CoA + H+ + NADH  (cytosol)
   Genes: WP_014273919.1 or WP_014276404.1 or WP_014276811.1

5. Acetaldehyde dehydrogenase (ADHEr)
   Acetyl-CoA + 2 H+ + 2 NADH -> CoA + Ethanol + 2 NAD+  (cytosol)
   Genes: WP_014276404.1 or WP_014276811.1

6. Alcohol dehydrogenase (ethanol) (ALCD2x), EC 1.1.1.71
   Ethanol + NAD+ <-> Acetaldehyde + H+ + NADH  (cytosol)
   Genes: WP_006618504.1 or WP_014276811.1

7. Alcohol dehydrogenase  reverse rxn  acetaldehyde   ethanol (ALCD2ir), EC 1.1.1.71
   Acetaldehyde + H+ + NADH -> Ethanol + NAD+  (cytosol)
   Genes: WP_014273919.1 or WP_014276404.1

8. D-Lactaldehyde NAD+ oxidoreductase (glutathione-formylating) (LALDO)
   Reduced glutathione + D-Lactaldehyde + NAD+ <-> H+ + (R)-S-Lactoylglutathione + NADH  (cytosol)
   Genes: WP_006618504.1

9. D-lactate dehydrogenase (LDH_D), EC 1.1.1.28
   D-Lactate + NAD+ <-> H+ + NADH + Pyruvate  (cytosol)
   Genes: WP_006620146.1

10. Pyruvate formate lyase (PFL), EC 2.3.1.54
   CoA + Pyruvate -> Acetyl-CoA + Formate  (cytosol)
   Genes: WP_014274142.1 or (WP_006618191.1 and WP_014274142.1)

Genes: WP_014273919.1, WP_014276404.1, WP_014276811.1, WP_006618557.1, WP_006617424.1, WP_006618504.1, WP_006620146.1, WP_014274142.1, WP_006618191.1, WP_006618633.1